MapMan bin: Cell cycle organisation > cell cycle control > cyclin-dependent regulation > cyclin-dependent protein kinase complex > catalytic component CDKE
Species: Zoysia japonica ssp. nagirizaki
Database: MapMan bin assignment (PLAZA 5.0)
Identifier: 13.1.1.2.5
Parent bin: Cell cycle organisation > cell cycle control > cyclin-dependent regulation > cyclin-dependent protein kinase complex

Genes assigned to this bin (1):
- Zjn_sc00059.1.g01900.1.sm.mkhc
